EMBL GEMs Haloplasma contractile SSD 17B: Galactose metabolism
Organism: Haloplasma contractile SSD 17B
4 reactions and 3 genes.
The model file names no subsystems; reactions are grouped by the subsystem or pathway that their identifiers have in BiGG, VMH, KEGG or MetaCyc, so a group may be only a fragment of its pathway.

1. Galactose 1 phosphate uridylyltransferase (GALT), EC 2.7.7.64
   Alpha-D-Galactose 1-phosphate + H+ + UTP <-> Diphosphate + UDPgalactose  (cytosol)
   Genes: WP_008826893.1

2. Raffinose galactohydrolase (RAFGH), EC 3.2.1.22
   H2O + Raffinose -> D-Galactose + Sucrose  (cytosol)
   Genes: WP_008826889.1

3. Beta-glucuronidase (tryptophanyl) (GLCAASE3)
   H2O + Tryptophanyl-beta-D-glucuronide -> D-Glucuronate + H+ + L-Tryptophan  (cytosol)
   Genes: WP_008824971.1

4. Glucuronosyltransferase (tryptophanyl) (GLCURT)
   L-Tryptophan + UDP-D-glucuronate <-> UDP + Tryptophanyl-beta-D-glucuronide  (cytosol)

Genes: WP_008826893.1, WP_008824971.1, WP_008826889.1